Type III secretion system in Methylovorus glucosotrophus SIP3-4

Genome GCF_000023745.1 (Betaproteobacteria); 6 of 37 orthologous groups present.

- FlgN, Flagellar biosynthesis/type III secretory pathway chaperone FlgN (COG3418): MSIP34_RS03995 (WP_015829599.1, 152 aa)
- MltE, Lytic murein transglycosylase or regulatory protein (may contain LysM/invasin domain), includes type III secretion system proteins IagB/IpgF/YsaH (COG0741): MSIP34_RS02390 (WP_015829372.1, 655 aa), MSIP34_RS02775 (WP_015829434.1, 320 aa), MSIP34_RS05290 (WP_015829804.1, 240 aa), MSIP34_RS07380 (WP_049757323.1, 559 aa), MSIP34_RS09195 (WP_015830445.1, 214 aa), MSIP34_RS11465 (WP_238525384.1, 163 aa)
- SctL, Flagellar biosynthesis/Type III secretion system stator protein FliH/YscL/OrgB/HrpE, SctL family (COG1317): MSIP34_RS03875 (WP_015829585.1, 217 aa)
- SctN, Flagellar biosynthesis/Type III secretion system ATPase FliI/YscN/InvC/EscN, SctN family (COG1157): MSIP34_RS03880 (WP_013441591.1, 468 aa)
- SctQ, Flagellar biosynthesis/Type III secretion system protein FliN/YscQ/SpaO/HrcQ, SctQ family (COG1886): MSIP34_RS03905 (WP_013441596.1, 145 aa)
- YlqH, Type III secretion system substrate exporter, FlhB-like (COG2257): MSIP34_RS03855 (WP_015829582.1, 101 aa)
Not found in this genome: LcrH (COG6021), LcrQ (COG6030), SctA (COG6009), SctB (COG6010), SctD (COG6011), SctE (COG5613), SctF (COG6012), SctG (COG3126), SctI (COG6013), SctJ (COG4669), SctK (COG6014), SctO (COG6015), SctP (COG6016), SctR (COG4790), SctS (COG4794), SctT (COG4791), SctU (COG4792), SctV (COG4789), SctW (COG6017), SycN (COG6023), TyeA (COG6024), YopE (COG6025), YopH (COG5599), YopM (COG4886), YopP (COG6026), YopR (COG6028), YopT (COG6029), YscB (COG6020), YscE (COG6019), YscG (COG6018), YscX (COG6022)
